One subsystem of EMBL GEMs Capnocytophaga canis CcD38, a genome-scale metabolic model of Capnocytophaga canis CcD38: 3 reactions and 1 gene.
The model file names no subsystems; reactions are grouped by the subsystem or pathway that their identifiers have in BiGG, VMH, KEGG or MetaCyc, so a group may be only a fragment of its pathway.

1. Cytochrome-c oxidase (2 protons translocated) periplasm, EC 1.9.3.1
   4 H+ [cytosol] + 0.5 O2 [cytosol] + 2 Ferrocytochrome C [cytosol] => H2O [cytosol] + 2 H+ [periplasm] + 2 Ferricytochrome c [cytosol]

2. Cytochrome b Cytochrome c electron transfer
   Ferrocytochrome c C42H53FeN8O6S2 + Ferricytochrome c <=> Ferricytochrome b + Ferrocytochrome C  (cytosol)
   Genes: WP_042342862.1

3. Cytochrome b Menaquinone oxidoreductase
   Menaquinol 8 [cytosol] + 2 Ferricytochrome b [cytosol] => Menaquinone 8 [cytosol] + 2 H+ [periplasm] + 2 Ferrocytochrome c C42H53FeN8O6S2 [cytosol]

Subsystem: Energy Metabolism